Carbon fixation pathways in prokaryotes - Fibrella aestuarina
KEGG pathway fae00720
Organism: Fibrella aestuarina (Prokaryotes > Bacteria > Bacteroidota > Fibrella)
Genes are placed on KEGG's reference pathway by orthology. The organism may not use every step.
Class: Metabolism > Energy metabolism

Carbon fixation is an important pathway for autotrophs living in various environments. Plants and cyanobacteria fix CO2 as organic compounds using solar energy mainly by the reductive pentose phosphate cycle (also called Calvin cycle, Calvin-Benson cycle, or Calvin-Benson-Bassham cycle). There are, at least, five additional carbon fixation pathways known to exist in autotrophic bacteria and archaea, which differ in reducing compounds, energy source, and oxygen sensitivity of enzymes. (i) The reductive citric acid cycle (Arnon-Buchanan cycle) is found in microaerophiles and anaerobes, such as green sulfur bacteria. In one complete turn of this cycle, four molecules of CO2 are fixed by the enzymes that are sensitive to oxygen, resulting in the production of one molecule of oxaloacetate, which is itself an intermediate of the cycle. (ii) The reductive acetyl-CoA pathway (Wood-Ljungdahl pathway) is found in strictly anaerobic bacteria and archaea (Proteobacteria, Planctomycetes, Spirochaetes, and Euryarchaeota), some of which are methane-forming. A bifunctional enzyme, carbon monoxide dehydrogenase/acetyl-CoA synthase, catalyzes the reactions from CO2 to CO and from CO2 to a methyl group, and then to generate acetyl-CoA. (iii) The 3-hydroxypropionate bicycle is found in some green non-sulphur bacteria of the family Chloroflexaceae. In one complete turn of this bicycle, three molecules of bicarbonate are converted into one molecule of pyruvate. In addition, this bicycle provides the secondary benefit of useful intermediates for biosynthesis: acetyl-CoA, glyoxylate, and succinyl-CoA. (iv) The hydroxypropionate-hydroxybutyrate cycle is found in aerobic Crenarchaeota, Acidianus, Metallosphaera, and Sulfolobales. Some of the intermediates and the carboxylation reactions are the same as in the 3-hydroxypropionate bicycle. One complete turn of this cycle generates two molecules of acetyl-CoA, one of which is reutilized in the the cycle and the other is removed for cell material biosynthesis. (v) The dicarboxylate-hydroxybutyrate cycle was named after its intermediates: succinate (a kind of dicarboxylate) and hydroxybutyrate. This cycle has been found only in Ignicoccus hospitals, a strictly anaerobic hyperthermophilic archaea. Recent genome study suggests that this cycle may exist in Desulfurococcales (to which Ignicoccus belongs) and Thermoproteales (a taxon close to the origin of archaea). The first half of the cycle, from acetyl-CoA to succinate-CoA, corresponds to the reductive citric acid cycle and the latter half of the cycle, from succinate-CoA to two molecules of acetyl-CoA, corresponds to the hydroxypropionate-hydroxybutyrate cycle.

## Reductive citrate cycle (Arnon-Buchanan cycle) (module M00173, partly present)
1) Acetyl-CoA => Pyruvate. Reaction R01196 or R10866. No gene is listed for this step.
2) Pyruvate => Phosphoenolpyruvate. Reaction R00199 or R00206. No gene is listed for this step.
3) Phosphoenolpyruvate => Oxaloacetate. Reaction R00345. No gene is listed for this step.
Alternative to steps 2-3: Pyruvate => Oxaloacetate. ATP + Pyruvate + HCO3- <=> ADP + Orthophosphate + Oxaloacetate (R00344, EC 6.4.1.1). Catalysed by pyruvate carboxylase: FAES_3520.
4) Oxaloacetate => (S)-Malate. (S)-Malate + NAD+ <=> Oxaloacetate + NADH + H+ (R00342, EC 1.1.1.37). Catalysed by malate dehydrogenase: FAES_4618.
5) (S)-Malate <=> Fumarate. (S)-Malate <=> Fumarate + H2O (R01082, EC 4.2.1.2). Catalysed by fumarate hydratase, class II: FAES_2902.
6) Fumarate <=> Succinate. Quinone + Succinate <=> Hydroquinone + Fumarate (R02164, EC 1.3.5.1). Catalysed by succinate dehydrogenase flavoprotein subunit: FAES_0572; succinate dehydrogenase iron-sulfur subunit: FAES_0571; succinate dehydrogenase cytochrome b subunit: FAES_0573.
7) Succinate => Succinyl-CoA. ATP + Succinate + CoA <=> ADP + Orthophosphate + Succinyl-CoA (R00405, EC 6.2.1.5). Catalysed by succinyl-CoA synthetase alpha subunit: FAES_1933; succinyl-CoA synthetase beta subunit: FAES_5019.
8) Succinyl-CoA => 2-Oxoglutarate. Reaction R01197. No gene is listed for this step.
9) 2-Oxoglutarate => Isocitrate. Isocitrate + NADP+ <=> 2-Oxoglutarate + CO2 + NADPH + H+ (R00267, EC 1.1.1.42). Catalysed by isocitrate dehydrogenase: FAES_1546, FAES_1787.
10) Isocitrate => cis-Aconitate. Isocitrate <=> cis-Aconitate + H2O (R01900, EC 4.2.1.3). Catalysed by aconitate hydratase A / 2-methylisocitrate dehydratase: FAES_2686.
11) cis-Aconitate => Citrate. Citrate <=> cis-Aconitate + H2O (R01325, EC 4.2.1.3). Catalysed by aconitate hydratase A / 2-methylisocitrate dehydratase: FAES_2686.
12) Citrate => (3S)-Citryl-CoA. Reaction R01322. No gene is listed for this step.
13) (3S)-Citryl-CoA => Oxaloacetate + Acetyl-CoA. Reaction R00354. No gene is listed for this step.

## Further reactions
Acetyl-CoA => Malonyl-CoA. ATP + Acetyl-CoA + HCO3- <=> ADP + Orthophosphate + Malonyl-CoA (R00742, EC 6.4.1.2). Catalysed by acetyl-CoA carboxylase, biotin carboxylase subunit: FAES_0951; acetyl-CoA carboxylase carboxyl transferase subunit alpha: FAES_2093; acetyl-CoA carboxylase carboxyl transferase subunit beta: FAES_0906; acetyl-CoA carboxylase biotin carboxyl carrier protein: FAES_0950.
(S)-Methylmalonyl-CoA => (R)-Methylmalonyl-CoA. (R)-Methylmalonyl-CoA <=> (S)-Methylmalonyl-CoA (R02765, EC 5.1.99.1). Catalysed by methylmalonyl-CoA/ethylmalonyl-CoA epimerase: FAES_5021.
(R)-Methylmalonyl-CoA <=> Succinyl-CoA (R00833, EC 5.4.99.2). Catalysed by methylmalonyl-CoA mutase: FAES_0665, mutA (FAES_5495).
Acetoacetyl-CoA => Acetyl-CoA. 2 Acetyl-CoA <=> CoA + Acetoacetyl-CoA (R00238, EC 2.3.1.9). Catalysed by acetyl-CoA C-acetyltransferase: FAES_1605, FAES_3365.
10-Formyltetrahydrofolate => 5,10-Methenyltetrahydrofolate. 5,10-Methenyltetrahydrofolate + H2O <=> 10-Formyltetrahydrofolate + H+ (R01655, EC 3.5.4.9). Catalysed by methylenetetrahydrofolate dehydrogenase (NADP+) / methenyltetrahydrofolate cyclohydrolase: FAES_2775.
5,10-Methenyltetrahydrofolate => 5,10-Methylenetetrahydrofolate. 5,10-Methylenetetrahydrofolate + NADP+ <=> 5,10-Methenyltetrahydrofolate + NADPH (R01220, EC 1.5.1.5). Catalysed by methylenetetrahydrofolate dehydrogenase (NADP+) / methenyltetrahydrofolate cyclohydrolase: FAES_2775.
5,10-Methylenetetrahydrofolate => 5-Methyltetrahydrofolate. 5-Methyltetrahydrofolate + NAD+ <=> 5,10-Methylenetetrahydrofolate + NADH + H+ (R07168, EC 1.5.1.54). Catalysed by methylenetetrahydrofolate reductase (NADH): FAES_3703.
Acetate => Acetyl-CoA. ATP + Acetate + CoA <=> AMP + Diphosphate + Acetyl-CoA (R00235, EC 6.2.1.1). Catalysed by acetyl-CoA synthetase: FAES_2797.
